RNA processing > organelle machinery > RNA modification > C-to-U RNA editing > PPR-type RNA editing factor activities > RNA editing factor (MEF1)
Chenopodium quinoa, MapMan bin assignment (PLAZA 5.0)

Identifier: 16.11.3.3.4.3
Parent bin: RNA processing > organelle machinery > RNA modification > C-to-U RNA editing > PPR-type RNA editing factor activities

Genes assigned to this bin (2):
- AUR62024410
- LOC110707247 (putative pentatricopeptide repeat-containing protein At5g52630)
